Peptidoglycan biosynthesis I

Organism: Fragaria vesca
Source: Plant Reactome R-FVE-1119436

Inferred computationally, by protein orthology, from the curated rice pathway; names of forms and residue numbers follow that pathway's proteins.

Part of: Carbohydrate metabolism

Steps, following the curated links (steps without a link are placed after those that make their inputs):

Step 1. UDP-N-acetylmuramoylalanine--D-glutamate ligase
Inputs: UDP-N-acetylmuramoyl-L-alanine + D-Glu + ATP
Outputs: UDP-N-acetylmuramoyl-L-alanyl-D-glutamate + Pi + ADP
Compartment: cytosol
Catalyst: mrna32500.1-v1.0-hybrid, UDP-N-acetylmuramoylalanine-D-glutamate ligase activity (EC 6.3.2.9)
Where:
  D-Glu = D-glutamic acid
  UDP-N-acetylmuramoyl-L-alanyl-D-glutamate = UDP-N-acetylmuramoyl-L-alanyl-D-glutamic acid
Leads to: step 2

Step 2. UDP-N-acetylmuramoylalanyl-D-glutamate--2,6-diaminopimelate ligase
Inputs: UDP-N-acetylmuramoyl-L-alanyl-D-glutamate + meso-diaminopimelate + ATP
Outputs: UDP-N-acetylmuramoyl-L-alanyl-D-glutamyl-meso-2,6-diaminoheptanedioate + Pi + ADP
Compartment: cytosol
Catalyst: mrna32500.1-v1.0-hybrid, UDP-N-acetylmuramoylalanine-D-glutamate ligase activity (EC 6.3.2.9)
Where:
  meso-diaminopimelate = meso-2,6-diaminopimelic acid
  UDP-N-acetylmuramoyl-L-alanyl-D-glutamyl-meso-2,6-diaminoheptanedioate = UDP-N-acetylmuramoyl-L-alanyl-D-gamma-glutamyl-meso-2,6-diaminoheptanedioic acid
Leads to: step 4

Step 3. D-alanine--D-alanine ligase
Inputs: 2 D-Ala [cytosol] + ATP [cytosol]
Outputs: D-alanyl-D-alanine [cytoplasm] + Pi [cytosol] + ADP [cytosol]
Catalyst: mrna26199.1-v1.0-hybrid [cytosol], D-alanine-D-alanine ligase activity (EC 6.3.2.4)
Where:
  D-Ala = D-alanine
Leads to: step 4

Step 4. UDP-N-acetylmuramoylalanyl-D-glutamyl-2,6-diaminopimelate--D-alanyl- D-alanine ligase
Inputs: UDP-N-acetylmuramoyl-L-alanyl-D-glutamyl-meso-2,6-diaminoheptanedioate [cytosol] + D-alanyl-D-alanine [cytoplasm] + ATP [cytosol]
Outputs: a UDP-N-acetylmuramoyl-pentapeptide [cytosol] + Pi [cytosol] + ADP [cytosol]
Catalyst: mrna32500.1-v1.0-hybrid [cytosol], UDP-N-acetylmuramoylalanine-D-glutamate ligase activity (EC 6.3.2.9)

Step 5. UDP-N-acetylglucosamine 1-carboxyvinyltransferase
Inputs: UDP-GlcNAc + PEP
Outputs: UDP-GlcNAc-enolpyruvate + Pi
Compartment: cytosol
Catalyst: UDP-N-acetylglucosamine 1-carboxyvinyltransferase., UDP-N-acetylglucosamine 1-carboxyvinyltransferase activity (EC 2.5.1.7)
Where:
  UDP-GlcNAc = UDP-N-acetyl-alpha-D-glucosamine(2-)
  PEP = phosphonatoenolpyruvate
  UDP-GlcNAc-enolpyruvate = UDP-N-acetyl-3-O-(1-carboxyvinyl)-D-glucosamine
  UDP-N-acetylglucosamine 1-carboxyvinyltransferase. = any of mrna29114.1-v1.0-hybrid, mrna30544.1-v1.0-hybrid

Genes (4): mrna26199.1-v1.0-hybrid, mrna29114.1-v1.0-hybrid, mrna30544.1-v1.0-hybrid, mrna32500.1-v1.0-hybrid